Pathway: Bacterial chemotaxis - Mycolicibacterium aurum
KEGG pathway mauu02030
Organism: Mycolicibacterium aurum (Prokaryotes > Bacteria > Actinomycetota > Mycolicibacterium)
Derived from the reference map by orthology, which does not show that the pathway is active here.
Class: Cellular Processes > Cell motility

Interactions and regulation (reference wiring, genes placed by orthology)
  D-Ribose activates rbsB_1/alsB.

Genes
  cheR (NCTC10437_05653): protein-glutamate O-methyltransferase [K00575; EC 2.1.1.80]
  cheB2 (NCTC10437_05652): CheB methylesterase [K03412; EC 3.1.1.61, 3.5.1.44]
  rbsB_1 (NCTC10437_00322): ribose transport system substrate-binding protein [K10439]
  alsB (NCTC10437_01574): ribose transport system substrate-binding protein [K10439]
